Methionine Metabolism in Gordonia hydrophobica NBRC 16057
Subsystem of EMBL GEMs Gordonia hydrophobica NBRC 16057, a genome-scale metabolic model of Gordonia hydrophobica NBRC 16057. It holds 21 reactions and 19 genes.
The model file names no subsystems; reactions are grouped by the subsystem or pathway that their identifiers have in BiGG, VMH, KEGG or MetaCyc, so a group may be only a fragment of its pathway.

1. Homoserine O trans acetylase, EC 2.3.1.31
   Acetyl-CoA + L-Homoserine <-> CoA + O Acetyl L homoserine  (cytosol)
   Genes: WP_066163450.1 or WP_066163794.1 or WP_066165946.1

2. O acetylhomoserine  thiol  lyase, EC 2.5.1.49
   Hydrogen sulfide + O Acetyl L homoserine -> Acetate + H+ + L-Homocysteine  (cytosol)
   Genes: WP_066169523.1

3. Adenosylhomocysteinase, EC 3.3.1.1
   S-Adenosyl-L-homocysteine + H2O <-> Adenosine + L-Homocysteine  (cytosol)
   Genes: WP_066163153.1

4. Cystathionine beta synthase, EC 4.2.1.22
   L-Homocysteine + L-Serine -> L-Cystathionine + H2O  (cytosol)
   Genes: WP_066171301.1

5. Cystathionine g lyase, EC 4.4.1.1
   L-Cystathionine + H2O -> 2-Oxobutanoate + L-Cysteine + Ammonium  (cytosol)
   Genes: WP_066169523.1

6. Metb1, EC 2.5.1.48
   L-Cysteine + O Acetyl L homoserine -> Acetate + L-Cystathionine + H+  (cytosol)
   Genes: WP_066169523.1

7. Cystathionine b-lyase, EC 4.4.1.8
   L-Cystathionine + H2O -> L-Homocysteine + Ammonium + Pyruvate  (cytosol)
   Genes: WP_066164375.1 or WP_066165943.1

8. Homocysteine S-methyltransferase, EC 2.1.1.10
   S-Adenosyl-L-methionine + L-Homocysteine -> S-Adenosyl-L-homocysteine + H+ + L-Methionine  (cytosol)
   Genes: WP_066165019.1

9. S-adenosylhomocysteine nucleosidase, EC 3.2.2.9
   S-Adenosyl-L-homocysteine + H2O -> Adenine + S-Ribosyl-L-homocysteine  (cytosol)
   Genes: WP_066161833.1

10. Cytosine 5 methyltransferase, EC 2.1.1.37
   S-Adenosyl-L-methionine + Cytosine <-> S-Adenosyl-L-homocysteine + H+ + 5-Methylcytosine  (cytosol)

11. Methionine adenosyltransferase, EC 2.5.1.6
   ATP + H2O + L-Methionine -> S-Adenosyl-L-methionine + Phosphate + Diphosphate  (cytosol)
   Genes: WP_066171756.1

12. Methionine g lyase, EC 4.4.1.11
   H2O + L-Methionine -> 2-Oxobutanoate + Ammonium + Methanethiol  (cytosol)
   Genes: WP_066169523.1

13. Methionine oxidation (spontaneous)
   Hydrogen peroxide + L-Methionine -> H2O + L-Methionine Sulfoxide  (cytosol)
   Genes: none (spontaneous)

14. L-methionine-S-oxide reductase, EC 1.8.4.14
   L-Methionine Sulfoxide + Reduced thioredoxin -> H2O + L-Methionine + Oxidized thioredoxin  (cytosol)
   Genes: WP_066161944.1 or (WP_066170191.1 and WP_066170844.1) or (WP_066170844.1 and WP_066171855.1)

15. Methionine oxidation 2 (spontaneous)
   Hydrogen peroxide + L-Methionine -> H2O + L-methionine-R-sulfoxide  (cytosol)
   Genes: none (spontaneous)

16. L-methionine-R-sulfoxide reductase, EC 1.8.4.14
   L-methionine-R-sulfoxide + Reduced thioredoxin -> H2O + L-Methionine + Oxidized thioredoxin  (cytosol)
   Genes: WP_066167635.1

17. Methionine synthase, EC 2.1.1.13
   5-Methyltetrahydrofolate + L-Homocysteine -> H+ + L-Methionine + 5,6,7,8-Tetrahydrofolate  (cytosol)
   Genes: WP_066172565.1

18. O-succinylhomoserine lyase (L-cysteine), EC 2.5.1.48
   L-Cysteine + O-Succinyl-L-homoserine -> L-Cystathionine + H+ + Succinate  (cytosol)
   Genes: WP_066169523.1 or (WP_066171000.1 and WP_084247374.1)

19. Homoserine O-succinyltransferase, EC 2.3.1.46
   L-Homoserine + Succinyl-CoA -> CoA + O-Succinyl-L-homoserine  (cytosol)
   Genes: WP_066163794.1

20. O-succinylhomoserine lyase (H2S), EC 2.5.1.48
   Hydrogen sulfide + O-Succinyl-L-homoserine -> H+ + L-Homocysteine + Succinate  (cytosol)
   Genes: WP_066169523.1

21. O succinylhomoserine lyase  elimination   reversible, EC 4.2.99.9
   H2O + O-Succinyl-L-homoserine -> 2-Oxobutanoate + H+ + Ammonium + Succinate  (cytosol)
   Genes: WP_066169523.1 or (WP_066171000.1 and WP_084247374.1)